Tyrosine metabolism in Ignatzschineria larvae DSM 13226
Subsystem of EMBL GEMs Ignatzschineria larvae DSM 13226, a genome-scale metabolic model of Ignatzschineria larvae DSM 13226. It holds 3 reactions and 1 gene.
The model file names no subsystems; reactions are grouped by the subsystem or pathway that their identifiers have in BiGG, VMH, KEGG or MetaCyc, so a group may be only a fragment of its pathway.

1. 4 carboxy 2 hydroxymuconate 6 semialdehyde dehydrogenase, EC 1.2.1.60
   H2O + NAD+ + 2-Hydroxy-5-carboxymethylmuconate-Semialdehyde => 2 H+ + NADH + 5-Carboxymethyl-2-hydroxymuconate  (cytosol)

2. 5 carboxymethyl 2 hydroxymuconate delta isomerase, EC 5.3.3.10
   5-Carboxymethyl-2-hydroxymuconate => 5-Carboxy-2-oxohept-3-enedioate  (cytosol)

3. 2-hydroxyhepta-2,4-diene-1,7-dioate isomerase
   2-Hydroxyhepta-2-4-dienedioate <=> 2-Oxohept-3-ene-1,7-dioate  (cytosol)
   Genes: WP_034855375.1